Path2Models BMID000000141556: Toluene degradation
Organism: Bradyrhizobium sp. S23321
7 reactions and 9 genes.
The model assigns no subsystems; reactions are grouped by the KEGG pathway of their KEGG reaction, so a group may be only a fragment of its pathway. Arrows are two-way because the pipeline did not curate directions.

- H(+) + 3-methyl-cis,cis-muconate ⇌ 4-carboxylatomethyl-4-methylbut-2-en-1,4-olide(1-) in the intracellular. 4-Methylmuconolactone lyase (decyclizing) (EC 5.5.1.1, 5.5.1.7), encoded by S23_66510. KEGG R05300.
- H2O + 3-Chloro-2-methyldienelactone ⇌ H(+) + 3-chloro-2-methyl-maleylacetate in the intracellular. dienelactone hydrolase (EC 3.1.1.45), encoded by S23_14310 or S23_46100 or S23_55000 or S23_60670 or S23_69470. KEGG R09220.
- H2O + 2-chloro-5-methyl-dienelactone ⇌ H(+) + 2-chloro-5-methyl-maleylacetate in the intracellular. dienelactone hydrolase (EC 3.1.1.-, 3.1.1.45), encoded by S23_14310 or S23_46100 or S23_55000 or S23_60670 or S23_69470. KEGG R09222.
- H(+) + 3-methyl-cis,cis-muconate ⇌ 4-carboxylatomethyl-3-methylbut-2-en-1,4-olide(1-) in the intracellular. muconate cycloisomerase (EC 5.5.1.1), encoded by S23_66510. KEGG R09229.
- H(+) + NADH(2-) + dioxygen + toluene ⇌ toluene-cis-1,2-dihydrodiol + NAD(+) in the intracellular. toluene,NADH:oxygen oxidoreductase (1,2-hydroxylating) (EC 1.14.12.11), encoded by S23_51680. KEGG R03559.
- H(+) + 3-phenylphenol + dioxygen + NADPH ⇌ 3-methylcatechol + H2O + NADP(+) in the intracellular. 3-Cresol,NADPH:oxogen oxidoreductase (2-hydroxylating) (EC 1.14.13.7), encoded by S23_40400. KEGG R03566.
- H2O + 3-phenylphenol + NADP(+) ⇌ H(+) + dioxygen + NADPH + toluene in the intracellular. Toluene,NADPH:oxogen oxidoreductase (3-hydroxylating) (EC 1.14.13.-), encoded by S23_11750. KEGG R03562.

Genes: S23_51680, S23_66510, S23_14310, S23_46100, S23_55000, S23_60670, S23_69470, S23_40400, S23_11750